Organism: Massilia violaceinigra. Proteins placed by automatic annotation (unreviewed entries).

Other members. Genes: lspA (CR152_14375, A0A2D2DKU8)

Pathway: lipoprotein biosynthesis (signal peptide cleavage) (protein modification) in Massilia violaceinigra.
